GDP-L-fucose biosynthesis via de novo pathway in Yoonia sediminilitoris

Class: Nucleotide-sugar biosynthesis. Proteins placed by automatic annotation (unreviewed entries).

Sub-pathway: GDP-L-fucose from GDP-alpha-D-mannose
Step 2 of 2: GDP-L-fucose synthase (EC 1.1.1.271). Genes: fcl (C8N45_10564, A0A2T6KH50)
  GDP-beta-L-fucose + NADP(+) = GDP-4-dehydro-alpha-D-rhamnose + NADPH + H(+) [RHEA:18885]
